MapMan bin: Solute transport > carrier-mediated transport > APC superfamily > AAAP family > proline transporter (ProT)
Species: Triticum dicoccoides
Database: MapMan bin assignment (PLAZA 5.0)
Identifier: 24.2.3.4.3
Parent bin: Solute transport > carrier-mediated transport > APC superfamily > AAAP family

Genes assigned to this bin (6):
- LOC119270002 (probable proline transporter 2)
- LOC119286126 (probable proline transporter 2)
- LOC119295698 (probable proline transporter 2)
- LOC119354785 (probable proline transporter 2)
- LOC119363951 (probable proline transporter 2)
- TRIDC3BG065970
